Pathway: mRNA surveillance pathway - Thermoplasmatales archaeon BRNA1
KEGG pathway tar03015
Organism: Thermoplasmatales archaeon BRNA1 (Prokaryotes > Archaea > Thermoplasmatota > unclassified Thermoplasmatales)
The steps and any description are KEGG's general ones. This genome's genes are matched to them by orthology.
Only part of this genome's gene assignments is listed here.
Class: Genetic Information Processing > Translation

Genes:
- TALC_01300: peptide chain release factor subunit 1 (aeRF-1) [K03265]
- TALC_00556: putative translation factor pelota [K06965]
